Peaxi162Scf00384g00416 targets
Petunia axillaris, PlantRegMap

Method: promoter scan with the factor's binding motif, no further support

Genes with the motif in their promoter (1263):
Peaxi162Scf00000g00397 Peaxi162Scf00000t00141 Peaxi162Scf00001g00026 Peaxi162Scf00001g00124 Peaxi162Scf00001g00225 Peaxi162Scf00001g00252 Peaxi162Scf00001g00297 Peaxi162Scf00001g00402 Peaxi162Scf00001g00523 Peaxi162Scf00001g04320 Peaxi162Scf00001g04617 Peaxi162Scf00001g10213 Peaxi162Scf00001t00491 Peaxi162Scf00002g00205 Peaxi162Scf00002g00516 Peaxi162Scf00002g02821 Peaxi162Scf00003g00013 Peaxi162Scf00003g00107 Peaxi162Scf00003g00429 Peaxi162Scf00003g00719 Peaxi162Scf00003g01332 Peaxi162Scf00003g01338 Peaxi162Scf00003g01811 Peaxi162Scf00003g02325 Peaxi162Scf00003g03510
Peaxi162Scf00003g03547 Peaxi162Scf00003g05316 Peaxi162Scf00003t00291 Peaxi162Scf00004g00010 Peaxi162Scf00004g00387 Peaxi162Scf00004g02316 Peaxi162Scf00004g02328 Peaxi162Scf00004g02825 Peaxi162Scf00004g03812 Peaxi162Scf00004g04121 Peaxi162Scf00005g00322 Peaxi162Scf00005g01610 Peaxi162Scf00005g05117 Peaxi162Scf00006g00211 Peaxi162Scf00006g01510 Peaxi162Scf00007g00072 Peaxi162Scf00007g00272 Peaxi162Scf00007g00831 Peaxi162Scf00007g01221 Peaxi162Scf00007g01411 Peaxi162Scf00008g00438 Peaxi162Scf00008g00459 Peaxi162Scf00008g00465 Peaxi162Scf00008g02117 Peaxi162Scf00008g02716
Peaxi162Scf00008g03714 Peaxi162Scf00008g04910 Peaxi162Scf00008t00171 Peaxi162Scf00008t00461 Peaxi162Scf00009g00019 Peaxi162Scf00009g00023 Peaxi162Scf00009g00047 Peaxi162Scf00009g00082 Peaxi162Scf00009g00162 Peaxi162Scf00009g00230 Peaxi162Scf00009g00318 Peaxi162Scf00009g01714 Peaxi162Scf00009g02216 Peaxi162Scf00010g00517 Peaxi162Scf00011g00413 Peaxi162Scf00011g00627 Peaxi162Scf00011g00742 Peaxi162Scf00011g00743 Peaxi162Scf00011g01123 Peaxi162Scf00011g01125 Peaxi162Scf00011g01642 Peaxi162Scf00011g01843 Peaxi162Scf00011g02911 Peaxi162Scf00012g00102 Peaxi162Scf00012g00206
Peaxi162Scf00012g00231 Peaxi162Scf00012g00326 Peaxi162Scf00012g01921 Peaxi162Scf00012g01926 Peaxi162Scf00013g00007 Peaxi162Scf00013g00055 Peaxi162Scf00013g00253 Peaxi162Scf00013g00627 Peaxi162Scf00013g01239 Peaxi162Scf00013t00071 Peaxi162Scf00013t00091 Peaxi162Scf00014g01720 Peaxi162Scf00014t00161 Peaxi162Scf00015g00145 Peaxi162Scf00015g00219 Peaxi162Scf00015g00330 Peaxi162Scf00015g00523 Peaxi162Scf00015g00638 Peaxi162Scf00015g00639 Peaxi162Scf00015g01034 Peaxi162Scf00015g02810 Peaxi162Scf00015t00052 Peaxi162Scf00015t00081 Peaxi162Scf00016g00034 Peaxi162Scf00016g00211
Peaxi162Scf00016g00233 Peaxi162Scf00016g00236 Peaxi162Scf00016g00336 Peaxi162Scf00016g00829 Peaxi162Scf00016g01956 Peaxi162Scf00016g02127 Peaxi162Scf00016g02324 Peaxi162Scf00016g02334 Peaxi162Scf00016g02336 Peaxi162Scf00016g02536 Peaxi162Scf00016g02621 Peaxi162Scf00016g03019 Peaxi162Scf00016g03341 Peaxi162Scf00017g00219 Peaxi162Scf00017g00320 Peaxi162Scf00017g00817 Peaxi162Scf00017g00818 Peaxi162Scf00017g02228 Peaxi162Scf00017g02310 Peaxi162Scf00017g02521 Peaxi162Scf00017g02823 Peaxi162Scf00017g03040 Peaxi162Scf00017g03254 Peaxi162Scf00017g03259 Peaxi162Scf00018g00310
Peaxi162Scf00018g02019 Peaxi162Scf00019t00121 Peaxi162Scf00020g00025 Peaxi162Scf00020g00120 Peaxi162Scf00020g00155 Peaxi162Scf00020g00814 Peaxi162Scf00020g01226 Peaxi162Scf00021g00116 Peaxi162Scf00021g01017 Peaxi162Scf00023g00112 Peaxi162Scf00023g00818 Peaxi162Scf00023g02531 Peaxi162Scf00024g01711 Peaxi162Scf00024g02111 Peaxi162Scf00025g00019 Peaxi162Scf00025g01520 Peaxi162Scf00025g02432 Peaxi162Scf00026g02512 Peaxi162Scf00027g00235 Peaxi162Scf00028g00419 Peaxi162Scf00029g00012 Peaxi162Scf00029g00165 Peaxi162Scf00030g00015 Peaxi162Scf00030g00224 Peaxi162Scf00030g01515
Peaxi162Scf00030g02723 Peaxi162Scf00032g00413 Peaxi162Scf00034g00312 Peaxi162Scf00034g02725 Peaxi162Scf00035g00021 Peaxi162Scf00036g00125 Peaxi162Scf00036g00710 Peaxi162Scf00036g01918 Peaxi162Scf00036g02124 Peaxi162Scf00037g00083 Peaxi162Scf00037g00085 Peaxi162Scf00037g01718 Peaxi162Scf00038g00014 Peaxi162Scf00038g00063 Peaxi162Scf00038g00721 Peaxi162Scf00038g00918 Peaxi162Scf00038g01715 Peaxi162Scf00038g01742 Peaxi162Scf00038g01825 Peaxi162Scf00038g01829 Peaxi162Scf00038g01951 Peaxi162Scf00038g02246 Peaxi162Scf00038g02446 Peaxi162Scf00038t00101 Peaxi162Scf00039g00141
Peaxi162Scf00040g00004 Peaxi162Scf00040g01117 Peaxi162Scf00041g00434 Peaxi162Scf00041g01737 Peaxi162Scf00044g01217 Peaxi162Scf00045g00034 Peaxi162Scf00045g00226 Peaxi162Scf00045g00729 Peaxi162Scf00045g00731 Peaxi162Scf00045g01530 Peaxi162Scf00045g02321 Peaxi162Scf00045g02422 Peaxi162Scf00046g00418 Peaxi162Scf00046g00622 Peaxi162Scf00046g00819 Peaxi162Scf00046g10227 Peaxi162Scf00047g00174 Peaxi162Scf00047g00845 Peaxi162Scf00047g01312 Peaxi162Scf00047g02035 Peaxi162Scf00047g10144 Peaxi162Scf00048g00153 Peaxi162Scf00048g00184 Peaxi162Scf00048g01417 Peaxi162Scf00048g01514
Peaxi162Scf00049g00076 Peaxi162Scf00049g02410 Peaxi162Scf00049g02513 Peaxi162Scf00050g02225 Peaxi162Scf00051g01311 Peaxi162Scf00052g00098 Peaxi162Scf00053g00275 Peaxi162Scf00054g00025 Peaxi162Scf00055g00073 Peaxi162Scf00055t00241 Peaxi162Scf00056g00015 Peaxi162Scf00056g00102 Peaxi162Scf00056g00316 Peaxi162Scf00057g00024 Peaxi162Scf00057g00084 Peaxi162Scf00057g00620 Peaxi162Scf00057t00071 Peaxi162Scf00058g00049 Peaxi162Scf00060g00511 Peaxi162Scf00060g01113 Peaxi162Scf00061g00093 Peaxi162Scf00062g00033 Peaxi162Scf00062g00056 Peaxi162Scf00062g00086 Peaxi162Scf00062g00616
Peaxi162Scf00063g00311 Peaxi162Scf00064g00135 Peaxi162Scf00064g00139 Peaxi162Scf00064g00629 Peaxi162Scf00064g00829 Peaxi162Scf00064g01133 Peaxi162Scf00064g01327 Peaxi162Scf00064g01413 Peaxi162Scf00064g01633 Peaxi162Scf00065g00029 Peaxi162Scf00065g00041 Peaxi162Scf00065g01121 Peaxi162Scf00065g01518 Peaxi162Scf00065g01524 Peaxi162Scf00065g01531 Peaxi162Scf00066g01124 Peaxi162Scf00066g01416 Peaxi162Scf00066g01813 Peaxi162Scf00067g00252 Peaxi162Scf00067g01814 Peaxi162Scf00067g01926 Peaxi162Scf00068g02117 Peaxi162Scf00069g01326 Peaxi162Scf00071g00074 Peaxi162Scf00071g00258
Peaxi162Scf00071g00429 Peaxi162Scf00071g00635 Peaxi162Scf00074g00026 Peaxi162Scf00074g00056 Peaxi162Scf00074g00113 Peaxi162Scf00074g00154 Peaxi162Scf00074g00156 Peaxi162Scf00074g00356 Peaxi162Scf00074g00363 Peaxi162Scf00074g00425 Peaxi162Scf00074g00636 Peaxi162Scf00074g01127 Peaxi162Scf00074g01331 Peaxi162Scf00074g01618 Peaxi162Scf00074g01737 Peaxi162Scf00074g01837 Peaxi162Scf00075g00009 Peaxi162Scf00075g00064 Peaxi162Scf00075g00617 Peaxi162Scf00075g01241 Peaxi162Scf00075g01540 Peaxi162Scf00075g01919 Peaxi162Scf00076g00227 Peaxi162Scf00076g00920 Peaxi162Scf00076g01048
Peaxi162Scf00076g01055 Peaxi162Scf00078g00121 Peaxi162Scf00078g01021 Peaxi162Scf00078g01232 Peaxi162Scf00078g01329 Peaxi162Scf00078g01420 Peaxi162Scf00079g00194 Peaxi162Scf00079g01814 Peaxi162Scf00081g00089 Peaxi162Scf00081g00148 Peaxi162Scf00081g00274 Peaxi162Scf00081g00716 Peaxi162Scf00081g01717 Peaxi162Scf00082g00098 Peaxi162Scf00082g01311 Peaxi162Scf00083g00091 Peaxi162Scf00083g00619 Peaxi162Scf00083g01924 Peaxi162Scf00083g01926 Peaxi162Scf00084g00168 Peaxi162Scf00084g00314 Peaxi162Scf00084g00613 Peaxi162Scf00085g00045 Peaxi162Scf00085g01319 Peaxi162Scf00086t00031
Peaxi162Scf00087g00012 Peaxi162Scf00087g00021 Peaxi162Scf00087g00044 Peaxi162Scf00088g00077 Peaxi162Scf00088g00109 Peaxi162Scf00088g00125 Peaxi162Scf00088g00820 Peaxi162Scf00088g01023 Peaxi162Scf00089g00324 Peaxi162Scf00089g00521 Peaxi162Scf00089g00721 Peaxi162Scf00089g01530 Peaxi162Scf00089g01844 Peaxi162Scf00091g00616 Peaxi162Scf00092g00119 Peaxi162Scf00092g00620 Peaxi162Scf00092g01022 Peaxi162Scf00094g00151 Peaxi162Scf00094g00161 Peaxi162Scf00094g01120 Peaxi162Scf00094g01811 Peaxi162Scf00095g00001 Peaxi162Scf00095g00034 Peaxi162Scf00095g00056 Peaxi162Scf00095g00610
Peaxi162Scf00097g00199 Peaxi162Scf00097g02011 Peaxi162Scf00098g00815 Peaxi162Scf00099g00127 Peaxi162Scf00100g00094 Peaxi162Scf00101g00138 Peaxi162Scf00101g01522 Peaxi162Scf00102g00630 Peaxi162Scf00102g01065 Peaxi162Scf00102g01237 Peaxi162Scf00102g01431 Peaxi162Scf00102g01531 Peaxi162Scf00102g01645 Peaxi162Scf00102g01646 Peaxi162Scf00102g01756 Peaxi162Scf00102t00183 Peaxi162Scf00103g01617 Peaxi162Scf00104g01625 Peaxi162Scf00105g00099 Peaxi162Scf00105g00313 Peaxi162Scf00105g00616 Peaxi162Scf00108g00034 Peaxi162Scf00108g00115 Peaxi162Scf00109t00011 Peaxi162Scf00111g01475
Peaxi162Scf00113g00410 Peaxi162Scf00113g01818 Peaxi162Scf00114g00810 Peaxi162Scf00116g00043 Peaxi162Scf00116g00083 Peaxi162Scf00116g00106 Peaxi162Scf00116g00510 Peaxi162Scf00118g00223 Peaxi162Scf00119g00083 Peaxi162Scf00119g00710 Peaxi162Scf00119g00828 Peaxi162Scf00119g01015 Peaxi162Scf00119t00081 Peaxi162Scf00119t00091 Peaxi162Scf00120g00025 Peaxi162Scf00121g02015 Peaxi162Scf00122g02013 Peaxi162Scf00124g00615 Peaxi162Scf00125g01117 Peaxi162Scf00126t00041 Peaxi162Scf00127g00131 Peaxi162Scf00128g00033 Peaxi162Scf00128g00052 Peaxi162Scf00128g00124 Peaxi162Scf00128g00443
Peaxi162Scf00128g00627 Peaxi162Scf00128g00941 Peaxi162Scf00128g01137 Peaxi162Scf00128g01139 Peaxi162Scf00128g01142 Peaxi162Scf00128g01333 Peaxi162Scf00128g01335 Peaxi162Scf00128g01523 Peaxi162Scf00128g01744 Peaxi162Scf00129g00124 Peaxi162Scf00129g00418 Peaxi162Scf00129g00533 Peaxi162Scf00129t00121 Peaxi162Scf00129t00122 Peaxi162Scf00129t00161 Peaxi162Scf00130g00004 Peaxi162Scf00130g00726 Peaxi162Scf00130g00831 Peaxi162Scf00130g01015 Peaxi162Scf00130g01212 Peaxi162Scf00131g00192 Peaxi162Scf00131g01118 Peaxi162Scf00131g01514 Peaxi162Scf00132g00120 Peaxi162Scf00132g00240
Peaxi162Scf00132t00071 Peaxi162Scf00133g00721 Peaxi162Scf00134g02031 Peaxi162Scf00135g01413 Peaxi162Scf00136g00006 Peaxi162Scf00136g00057 Peaxi162Scf00136g00086 Peaxi162Scf00136g01213 Peaxi162Scf00136g01810 Peaxi162Scf00136g02012 Peaxi162Scf00137t00141 Peaxi162Scf00139g00103 Peaxi162Scf00139g01125 Peaxi162Scf00140g00015 Peaxi162Scf00140g01357 Peaxi162Scf00141g00022 Peaxi162Scf00141g01117 Peaxi162Scf00141g01220 Peaxi162Scf00141g01224 Peaxi162Scf00141g01427 Peaxi162Scf00145g00117 Peaxi162Scf00145g01313 Peaxi162Scf00146g00517 Peaxi162Scf00146g00613 Peaxi162Scf00146g00616
Peaxi162Scf00147g01111 Peaxi162Scf00149g00052 Peaxi162Scf00150g00079 Peaxi162Scf00150g00213 Peaxi162Scf00150g00711 Peaxi162Scf00151g00820 Peaxi162Scf00152g00242 Peaxi162Scf00152g00711 Peaxi162Scf00152g00824 Peaxi162Scf00152g00829 Peaxi162Scf00152g01021 Peaxi162Scf00152g01429 Peaxi162Scf00152t00161 Peaxi162Scf00153g01033 Peaxi162Scf00153g10115 Peaxi162Scf00154g00618 Peaxi162Scf00156g00044 Peaxi162Scf00156g00619 Peaxi162Scf00157g00065 Peaxi162Scf00157g00416 Peaxi162Scf00157t00021 Peaxi162Scf00157t00052 Peaxi162Scf00159g00034 Peaxi162Scf00159g00824 Peaxi162Scf00160g00417
Peaxi162Scf00160g00719 Peaxi162Scf00160g01617 Peaxi162Scf00160g01753 Peaxi162Scf00161g00018 Peaxi162Scf00163g00009 Peaxi162Scf00163g00052 Peaxi162Scf00163g00092 Peaxi162Scf00163g00215 Peaxi162Scf00164g00088 Peaxi162Scf00164g00114 Peaxi162Scf00164g00414 Peaxi162Scf00165g00015 Peaxi162Scf00165g00142 Peaxi162Scf00165g00217 Peaxi162Scf00165g00912 Peaxi162Scf00165g01815 Peaxi162Scf00166g00428 Peaxi162Scf00166g00647 Peaxi162Scf00166g00822 Peaxi162Scf00166g01052 Peaxi162Scf00167g00017 Peaxi162Scf00167g00218 Peaxi162Scf00167g01122 Peaxi162Scf00167g01217 Peaxi162Scf00167g01325
Peaxi162Scf00168g01520 Peaxi162Scf00168g01522 Peaxi162Scf00169g00225 Peaxi162Scf00169g00316 Peaxi162Scf00169g00922 Peaxi162Scf00170g00123 Peaxi162Scf00170g01010 Peaxi162Scf00170g01112 Peaxi162Scf00171g00044 Peaxi162Scf00171g00129 Peaxi162Scf00171g00930 Peaxi162Scf00173g00511 Peaxi162Scf00173g00611 Peaxi162Scf00174g01410 Peaxi162Scf00175g00125 Peaxi162Scf00175g00218 Peaxi162Scf00175g00431 Peaxi162Scf00175g00529 Peaxi162Scf00176g01638 Peaxi162Scf00177g00218 Peaxi162Scf00177g00220 Peaxi162Scf00178g00615 Peaxi162Scf00179g00311 Peaxi162Scf00180g00029 Peaxi162Scf00182g00009
Peaxi162Scf00183g00711 Peaxi162Scf00185g01125 Peaxi162Scf00187g01116 Peaxi162Scf00188g00134 Peaxi162Scf00191g00093 Peaxi162Scf00191g01020 Peaxi162Scf00192g00012 Peaxi162Scf00192g00920 Peaxi162Scf00193g00717 Peaxi162Scf00194g00519 Peaxi162Scf00194g01010 Peaxi162Scf00194g01048 Peaxi162Scf00195g00099 Peaxi162Scf00197g00004 Peaxi162Scf00198g00015 Peaxi162Scf00198g00043 Peaxi162Scf00198g00124 Peaxi162Scf00200g00051 Peaxi162Scf00200g00182 Peaxi162Scf00200g00183 Peaxi162Scf00200g01819 Peaxi162Scf00201g00131 Peaxi162Scf00201g10021 Peaxi162Scf00201t00031 Peaxi162Scf00204g00106
Peaxi162Scf00204g00167 Peaxi162Scf00205g00925 Peaxi162Scf00205g00928 Peaxi162Scf00206g00019 Peaxi162Scf00206g00035 Peaxi162Scf00206g00063 Peaxi162Scf00206g01112 Peaxi162Scf00207g00092 Peaxi162Scf00207g00103 Peaxi162Scf00207g00143 Peaxi162Scf00207g00740 Peaxi162Scf00207g01031 Peaxi162Scf00207g01035 Peaxi162Scf00207g01227 Peaxi162Scf00207g01364 Peaxi162Scf00207g01445 Peaxi162Scf00207g10149 Peaxi162Scf00207t00081 Peaxi162Scf00209g00943 Peaxi162Scf00211g00058 Peaxi162Scf00211g00111 Peaxi162Scf00211g00232 Peaxi162Scf00213g00914 Peaxi162Scf00213g01416 Peaxi162Scf00214g01313
Peaxi162Scf00215g00313 Peaxi162Scf00218g00166 Peaxi162Scf00221g00002 Peaxi162Scf00222g00246 Peaxi162Scf00224g00513 Peaxi162Scf00225g00129 Peaxi162Scf00225g00143 Peaxi162Scf00227g00812 Peaxi162Scf00228g00059 Peaxi162Scf00228g00226 Peaxi162Scf00228g00333 Peaxi162Scf00229g01212 Peaxi162Scf00230g00029 Peaxi162Scf00230g00099 Peaxi162Scf00231g00021 Peaxi162Scf00231g00328 Peaxi162Scf00232g00022 Peaxi162Scf00232g00041 Peaxi162Scf00232g00076 Peaxi162Scf00232g00530 Peaxi162Scf00232g00910 Peaxi162Scf00232g01121 Peaxi162Scf00232g01125 Peaxi162Scf00237g01412 Peaxi162Scf00238g00131
Peaxi162Scf00238g00213 Peaxi162Scf00240g01429 Peaxi162Scf00241g00015 Peaxi162Scf00241g00059 Peaxi162Scf00241g00072 Peaxi162Scf00243g01712 Peaxi162Scf00244g00019 Peaxi162Scf00246g01115 Peaxi162Scf00246g01118 Peaxi162Scf00246g01120 Peaxi162Scf00249g00062 Peaxi162Scf00249g00068 Peaxi162Scf00253g00142 Peaxi162Scf00253t00071 Peaxi162Scf00254g00041 Peaxi162Scf00254g00421 Peaxi162Scf00254g00617 Peaxi162Scf00257g00046 Peaxi162Scf00257g00078 Peaxi162Scf00258g00117 Peaxi162Scf00259g00104 Peaxi162Scf00259t00061 Peaxi162Scf00261g00047 Peaxi162Scf00261g00157 Peaxi162Scf00262g00025
Peaxi162Scf00262g00120 Peaxi162Scf00262g00123 Peaxi162Scf00262g00611 Peaxi162Scf00262g01518 Peaxi162Scf00263g01019 Peaxi162Scf00264g00325 Peaxi162Scf00264g00610 Peaxi162Scf00266g00081 Peaxi162Scf00266g00717 Peaxi162Scf00267g00046 Peaxi162Scf00268g01418 Peaxi162Scf00269g01618 Peaxi162Scf00271g00039 Peaxi162Scf00271g00043 Peaxi162Scf00271g00133 Peaxi162Scf00271g00219 Peaxi162Scf00271g00220 Peaxi162Scf00273g00320 Peaxi162Scf00274g00056 Peaxi162Scf00274g00351 Peaxi162Scf00282g00338 Peaxi162Scf00282g00418 Peaxi162Scf00282g00513 Peaxi162Scf00284g00235 Peaxi162Scf00285g00076
Peaxi162Scf00285g00820 Peaxi162Scf00285g00945 Peaxi162Scf00286t00002 Peaxi162Scf00287g00153 Peaxi162Scf00287g01315 Peaxi162Scf00288g00007 Peaxi162Scf00288g00031 Peaxi162Scf00290g00013 Peaxi162Scf00291g00039 Peaxi162Scf00294g00005 Peaxi162Scf00295g00075 Peaxi162Scf00295g00923 Peaxi162Scf00297g00107 Peaxi162Scf00297g01024 Peaxi162Scf00297g01127 Peaxi162Scf00299g00082 Peaxi162Scf00299g00549 Peaxi162Scf00299g10118 Peaxi162Scf00301g00417 Peaxi162Scf00303g01114 Peaxi162Scf00307g01422 Peaxi162Scf00309g00333 Peaxi162Scf00309g00916 Peaxi162Scf00310g00710 Peaxi162Scf00311g00013
Peaxi162Scf00311g00081 Peaxi162Scf00311g00116 Peaxi162Scf00311g01420 Peaxi162Scf00314g00027 Peaxi162Scf00314g00028 Peaxi162Scf00314g00335 Peaxi162Scf00314g00515 Peaxi162Scf00314g00524 Peaxi162Scf00316g00339 Peaxi162Scf00317g00024 Peaxi162Scf00318g00323 Peaxi162Scf00320g00071 Peaxi162Scf00321g00041 Peaxi162Scf00321g00216 Peaxi162Scf00321g00513 Peaxi162Scf00322g00917 Peaxi162Scf00323g00521 Peaxi162Scf00324g00032 Peaxi162Scf00324g00227 Peaxi162Scf00324g00322 Peaxi162Scf00324g00531 Peaxi162Scf00325g00012 Peaxi162Scf00325g00015 Peaxi162Scf00328g00014 Peaxi162Scf00328g00022
Peaxi162Scf00328g00117 Peaxi162Scf00328g00128 Peaxi162Scf00328g00129 Peaxi162Scf00328g00319 Peaxi162Scf00328g00820 Peaxi162Scf00329g00940 Peaxi162Scf00329g00945 Peaxi162Scf00330g00719 Peaxi162Scf00332g00534 Peaxi162Scf00332g00739 Peaxi162Scf00332g00773 Peaxi162Scf00333t00052 Peaxi162Scf00335g00069 Peaxi162Scf00336g00087 Peaxi162Scf00337g00617 Peaxi162Scf00337g00625 Peaxi162Scf00338g00218 Peaxi162Scf00338g00523 Peaxi162Scf00338g00627 Peaxi162Scf00338g00629 Peaxi162Scf00339g01130 Peaxi162Scf00341g00410 Peaxi162Scf00341g00819 Peaxi162Scf00342g00033 Peaxi162Scf00342g01215
Peaxi162Scf00344g00048 Peaxi162Scf00344g00107 Peaxi162Scf00344g01711 Peaxi162Scf00344g02023 Peaxi162Scf00345g00024 Peaxi162Scf00345g01029 Peaxi162Scf00347g00125 Peaxi162Scf00347g00329 Peaxi162Scf00347g00517 Peaxi162Scf00348g00126 Peaxi162Scf00348g01211 Peaxi162Scf00350g00058 Peaxi162Scf00353g00735 Peaxi162Scf00353g00743 Peaxi162Scf00353g00744 Peaxi162Scf00357g00076 Peaxi162Scf00357g00114 Peaxi162Scf00357g00525 Peaxi162Scf00357g00833 Peaxi162Scf00359g00014 Peaxi162Scf00359g00324 Peaxi162Scf00360g00314 Peaxi162Scf00360g00916 Peaxi162Scf00362g00411 Peaxi162Scf00362g01176
Peaxi162Scf00362g11100 Peaxi162Scf00363g00042 Peaxi162Scf00365g00413 Peaxi162Scf00365t00031 Peaxi162Scf00366g00630 Peaxi162Scf00367g00519 Peaxi162Scf00368g00024 Peaxi162Scf00368g00111 Peaxi162Scf00368g00115 Peaxi162Scf00371t00101 Peaxi162Scf00372g00722 Peaxi162Scf00374t00061 Peaxi162Scf00375g00035 Peaxi162Scf00375g00059 Peaxi162Scf00376g00120 Peaxi162Scf00377g00210 Peaxi162Scf00377g00416 Peaxi162Scf00378g00612 Peaxi162Scf00378g00826 Peaxi162Scf00378g00828 Peaxi162Scf00385g00010 Peaxi162Scf00385g00411 Peaxi162Scf00387g00025 Peaxi162Scf00390g00528 Peaxi162Scf00391g00732
Peaxi162Scf00392g00028 Peaxi162Scf00392g00111 Peaxi162Scf00392g00125 Peaxi162Scf00394g00426 Peaxi162Scf00396g01322 Peaxi162Scf00399g00810 Peaxi162Scf00401g00020 Peaxi162Scf00403g00071 Peaxi162Scf00403g00715 Peaxi162Scf00404g00036 Peaxi162Scf00404g00061 Peaxi162Scf00404g00079 Peaxi162Scf00404g00218 Peaxi162Scf00406g00025 Peaxi162Scf00406g00059 Peaxi162Scf00406g00210 Peaxi162Scf00408g00417 Peaxi162Scf00408g00712 Peaxi162Scf00408g00833 Peaxi162Scf00408g00841 Peaxi162Scf00409g00033 Peaxi162Scf00409g00041 Peaxi162Scf00411g00813 Peaxi162Scf00415g00213 Peaxi162Scf00417g00054
Peaxi162Scf00418g00024 Peaxi162Scf00418g00104 Peaxi162Scf00418g00733 Peaxi162Scf00420g00234 Peaxi162Scf00420g00243 Peaxi162Scf00420g00560 Peaxi162Scf00420g00738 Peaxi162Scf00420g00945 Peaxi162Scf00423g00318 Peaxi162Scf00423g00814 Peaxi162Scf00424g00032 Peaxi162Scf00426t00001 Peaxi162Scf00427g00616 Peaxi162Scf00428g00087 Peaxi162Scf00428g00106 Peaxi162Scf00428g00812 Peaxi162Scf00428g00814 Peaxi162Scf00428g01010 Peaxi162Scf00430g00113 Peaxi162Scf00431g00076 Peaxi162Scf00431g00310 Peaxi162Scf00433g00087 Peaxi162Scf00434g00066 Peaxi162Scf00435g00079 Peaxi162Scf00435g01013
Peaxi162Scf00437g00320 Peaxi162Scf00437g00323 Peaxi162Scf00437g00326 Peaxi162Scf00438g00624 Peaxi162Scf00438g00835 Peaxi162Scf00439g00049 Peaxi162Scf00439g00082 Peaxi162Scf00439g00528 Peaxi162Scf00440g00111 Peaxi162Scf00442g00029 Peaxi162Scf00443g00041 Peaxi162Scf00443g00512 Peaxi162Scf00444g00001 Peaxi162Scf00444g00118 Peaxi162Scf00445g00073 Peaxi162Scf00446g00056 Peaxi162Scf00446g00068 Peaxi162Scf00447g00001 Peaxi162Scf00447g00052 Peaxi162Scf00447g00114 Peaxi162Scf00450g00125 Peaxi162Scf00450g00513 Peaxi162Scf00450g00617 Peaxi162Scf00450g00858 Peaxi162Scf00451g00821
Peaxi162Scf00452g00333 Peaxi162Scf00452g00839 Peaxi162Scf00454g00326 Peaxi162Scf00454g00328 Peaxi162Scf00456g00034 Peaxi162Scf00458g00116 Peaxi162Scf00458g00325 Peaxi162Scf00459g00310 Peaxi162Scf00459g00833 Peaxi162Scf00460g00041 Peaxi162Scf00460g00412 Peaxi162Scf00462g00065 Peaxi162Scf00463g00121 Peaxi162Scf00465g00819 Peaxi162Scf00469g00419 Peaxi162Scf00469g00533 Peaxi162Scf00474g00732 Peaxi162Scf00479t00001 Peaxi162Scf00481g00322 Peaxi162Scf00481g00330 Peaxi162Scf00481t00062 Peaxi162Scf00486g01025 Peaxi162Scf00488g00924 Peaxi162Scf00490g00311 Peaxi162Scf00493g00117
Peaxi162Scf00493g00220 Peaxi162Scf00496g00084 Peaxi162Scf00496g00813 Peaxi162Scf00498g00431 Peaxi162Scf00499g00019 Peaxi162Scf00501g00011 Peaxi162Scf00501t00001 Peaxi162Scf00504g00017 Peaxi162Scf00515g00225 Peaxi162Scf00516g00039 Peaxi162Scf00516g00215 Peaxi162Scf00516g00428 Peaxi162Scf00517g00513 Peaxi162Scf00519g00049 Peaxi162Scf00523g00530 Peaxi162Scf00523g00719 Peaxi162Scf00525g00089 Peaxi162Scf00525g00411 Peaxi162Scf00527g00063 Peaxi162Scf00528g00053 Peaxi162Scf00528g00078 Peaxi162Scf00528g00121 Peaxi162Scf00528g00225 Peaxi162Scf00528g00517 Peaxi162Scf00528g00825
Peaxi162Scf00529g00815 Peaxi162Scf00533g00815 Peaxi162Scf00534g00005 Peaxi162Scf00535g00027 Peaxi162Scf00535g00046 Peaxi162Scf00535g00126 Peaxi162Scf00535g00733 Peaxi162Scf00535t00001 Peaxi162Scf00538g00127 Peaxi162Scf00540g00126 Peaxi162Scf00540g00515 Peaxi162Scf00540g00623 Peaxi162Scf00542g00315 Peaxi162Scf00543g00022 Peaxi162Scf00544g00618 Peaxi162Scf00544g00922 Peaxi162Scf00545g00027 Peaxi162Scf00546g00526 Peaxi162Scf00546g00533 Peaxi162Scf00547g00610 Peaxi162Scf00548g00225 Peaxi162Scf00548g00319 Peaxi162Scf00549g00315 Peaxi162Scf00550g00052 Peaxi162Scf00550g00530
Peaxi162Scf00550g00547 Peaxi162Scf00550g00549 Peaxi162Scf00550g00553 Peaxi162Scf00553g00033 Peaxi162Scf00553g00617 Peaxi162Scf00554g00067 Peaxi162Scf00559g00315 Peaxi162Scf00560g00212 Peaxi162Scf00563g00312 Peaxi162Scf00564g00614 Peaxi162Scf00565g00310 Peaxi162Scf00569g00315 Peaxi162Scf00570g00714 Peaxi162Scf00579g00319 Peaxi162Scf00580g00419 Peaxi162Scf00581g00021 Peaxi162Scf00582g00084 Peaxi162Scf00583g00032 Peaxi162Scf00583g00227 Peaxi162Scf00588g00079 Peaxi162Scf00588t00111 Peaxi162Scf00589g00320 Peaxi162Scf00589g00413 Peaxi162Scf00589g00524 Peaxi162Scf00594g00311
Peaxi162Scf00595g00111 Peaxi162Scf00595g00112 Peaxi162Scf00597g00831 Peaxi162Scf00599g00047 Peaxi162Scf00599g00123 Peaxi162Scf00599g00124 Peaxi162Scf00603g00029 Peaxi162Scf00604g00005 Peaxi162Scf00608g00008 Peaxi162Scf00608t00041 Peaxi162Scf00610g00115 Peaxi162Scf00611t00031 Peaxi162Scf00612g00133 Peaxi162Scf00612g00210 Peaxi162Scf00616g00316 Peaxi162Scf00618g00632 Peaxi162Scf00619g00092 Peaxi162Scf00620g00831 Peaxi162Scf00622g00011 Peaxi162Scf00624g00036 Peaxi162Scf00625g00031 Peaxi162Scf00626g00416 Peaxi162Scf00626g00614 Peaxi162Scf00627g00011 Peaxi162Scf00629g00115
Peaxi162Scf00635g00922 Peaxi162Scf00641g00059 Peaxi162Scf00641g00417 Peaxi162Scf00643g00035 Peaxi162Scf00643g00534 Peaxi162Scf00643g00648 Peaxi162Scf00643g00660 Peaxi162Scf00646g00514 Peaxi162Scf00647g00319 Peaxi162Scf00651g00114 Peaxi162Scf00651g00613 Peaxi162Scf00651t00062 Peaxi162Scf00654g00610 Peaxi162Scf00661g00423 Peaxi162Scf00663g00010 Peaxi162Scf00665g00146 Peaxi162Scf00670g00348 Peaxi162Scf00672g00011 Peaxi162Scf00672g00082 Peaxi162Scf00673g00021 Peaxi162Scf00673g00025 Peaxi162Scf00676g00219 Peaxi162Scf00679g00411 Peaxi162Scf00680g00410 Peaxi162Scf00680g00634
Peaxi162Scf00681g00001 Peaxi162Scf00681g00024 Peaxi162Scf00683g10026 Peaxi162Scf00684g00227 Peaxi162Scf00684g00410 Peaxi162Scf00684g00565 Peaxi162Scf00687g00021 Peaxi162Scf00688g00427 Peaxi162Scf00689g00127 Peaxi162Scf00689g00225 Peaxi162Scf00689g00564 Peaxi162Scf00690g00014 Peaxi162Scf00691g00215 Peaxi162Scf00699g00065 Peaxi162Scf00700g00067 Peaxi162Scf00700g00129 Peaxi162Scf00701t00051 Peaxi162Scf00703g00025 Peaxi162Scf00705g00015 Peaxi162Scf00710g00051 Peaxi162Scf00711g00013 Peaxi162Scf00714g00016 Peaxi162Scf00714t00053 Peaxi162Scf00714t00054 Peaxi162Scf00719g00312
Peaxi162Scf00724g00004 Peaxi162Scf00732g00044 Peaxi162Scf00732g00236 Peaxi162Scf00732g00447 Peaxi162Scf00733g00035 Peaxi162Scf00736g00011 Peaxi162Scf00738g00114 Peaxi162Scf00739g00001 Peaxi162Scf00739g00431 Peaxi162Scf00740g00139 Peaxi162Scf00740g00331 Peaxi162Scf00740g00559 Peaxi162Scf00741g00031 Peaxi162Scf00744g00019 Peaxi162Scf00745g00003 Peaxi162Scf00745g00016 Peaxi162Scf00745g00017 Peaxi162Scf00747g00122 Peaxi162Scf00748g00055 Peaxi162Scf00751g00321 Peaxi162Scf00751g00414 Peaxi162Scf00751t00061 Peaxi162Scf00753g00336 Peaxi162Scf00756g00434 Peaxi162Scf00760g00025
Peaxi162Scf00763g00330 Peaxi162Scf00765g00313 Peaxi162Scf00766g00213 Peaxi162Scf00769g00001 Peaxi162Scf00769g00011 Peaxi162Scf00770g00115 Peaxi162Scf00772t00021 Peaxi162Scf00776g00233 Peaxi162Scf00779g00113 Peaxi162Scf00779g00210 Peaxi162Scf00779g00211 Peaxi162Scf00780g01011 Peaxi162Scf00783g00122 Peaxi162Scf00783g00313 Peaxi162Scf00783g00325 Peaxi162Scf00783g00338 Peaxi162Scf00784g00035 Peaxi162Scf00786g00015 Peaxi162Scf00788g00047 Peaxi162Scf00788g00110 Peaxi162Scf00788g00114 Peaxi162Scf00793g00032 Peaxi162Scf00795g00028 Peaxi162Scf00798g00027 Peaxi162Scf00802g00014
Peaxi162Scf00803g00115 Peaxi162Scf00803g00218 Peaxi162Scf00803g00314 Peaxi162Scf00811g00112 Peaxi162Scf00813g00002 Peaxi162Scf00813g00221 Peaxi162Scf00814g00225 Peaxi162Scf00815g00243 Peaxi162Scf00815t00031 Peaxi162Scf00818g00118 Peaxi162Scf00818g00124 Peaxi162Scf00818g00323 Peaxi162Scf00821g00112 Peaxi162Scf00827g00011 Peaxi162Scf00827g00065 Peaxi162Scf00828g00116 Peaxi162Scf00828g00210 Peaxi162Scf00828g00312 Peaxi162Scf00832g00326 Peaxi162Scf00833g00534 Peaxi162Scf00833g00535 Peaxi162Scf00834g00044 Peaxi162Scf00835g00317 Peaxi162Scf00842g00018 Peaxi162Scf00842g00430
Peaxi162Scf00845g00039 Peaxi162Scf00848g00115 Peaxi162Scf00848g00224 Peaxi162Scf00848g00317 Peaxi162Scf00849g00006 Peaxi162Scf00854g00214 Peaxi162Scf00855g00029 Peaxi162Scf00855g00217 Peaxi162Scf00858g00217 Peaxi162Scf00861g00321 Peaxi162Scf00871g00029 Peaxi162Scf00875g00037 Peaxi162Scf00875g00318 Peaxi162Scf00876g00316 Peaxi162Scf00877g00126 Peaxi162Scf00879g00221 Peaxi162Scf00881g00227 Peaxi162Scf00884g00023 Peaxi162Scf00886g00026 Peaxi162Scf00890g00001 Peaxi162Scf00894g00027 Peaxi162Scf00900g00016 Peaxi162Scf00901g00045 Peaxi162Scf00904g00119 Peaxi162Scf00904g00460
Peaxi162Scf00904g00464 Peaxi162Scf00907g00023 Peaxi162Scf00915g00029 Peaxi162Scf00916g00219 Peaxi162Scf00921g00131 Peaxi162Scf00924g00010 Peaxi162Scf00925g00033 Peaxi162Scf00926g00514 Peaxi162Scf00926g00518 Peaxi162Scf00930g00051 Peaxi162Scf00931g00055 Peaxi162Scf00934g00135 Peaxi162Scf00937g00313 Peaxi162Scf00937g00328 Peaxi162Scf00937g00334 Peaxi162Scf00938t00011 Peaxi162Scf00938t00012 Peaxi162Scf00938t00013 Peaxi162Scf00943g00417 Peaxi162Scf00945g00013 Peaxi162Scf00945g00215 Peaxi162Scf00947g00016 Peaxi162Scf00950g00058 Peaxi162Scf00952g00110 Peaxi162Scf00954g00025
Peaxi162Scf00955g00032 Peaxi162Scf00956g00315 Peaxi162Scf00957g00326 Peaxi162Scf00959g00414 Peaxi162Scf00965g00013 Peaxi162Scf00966g00125 Peaxi162Scf00972g00019 Peaxi162Scf00972g00036 Peaxi162Scf00973g00315 Peaxi162Scf00975g00013 Peaxi162Scf00977g00315 Peaxi162Scf00982g00011 Peaxi162Scf00984g00249 Peaxi162Scf00985g00004 Peaxi162Scf00987g00215 Peaxi162Scf00988g00323 Peaxi162Scf00990g00013 Peaxi162Scf00991t00032 Peaxi162Scf00992g00027 Peaxi162Scf00993g00338 Peaxi162Scf00994g00001 Peaxi162Scf01002g00121 Peaxi162Scf01010g00017 Peaxi162Scf01010g00218 Peaxi162Scf01012g00019
Peaxi162Scf01012g00123 Peaxi162Scf01015g00113 Peaxi162Scf01021g00118 Peaxi162Scf01021g00215 Peaxi162Scf01026g00217 Peaxi162Scf01029g00036 Peaxi162Scf01030g00013 Peaxi162Scf01035g00011 Peaxi162Scf01038g00005 Peaxi162Scf01039g00019 Peaxi162Scf01056g00241 Peaxi162Scf01058g00156 Peaxi162Scf01061g00008 Peaxi162Scf01070g00022 Peaxi162Scf01070g00031 Peaxi162Scf01070g00124 Peaxi162Scf01086g00136 Peaxi162Scf01086g00149 Peaxi162Scf01087g00015 Peaxi162Scf01087g00127 Peaxi162Scf01092g00129 Peaxi162Scf01097g00039 Peaxi162Scf01098g00002 Peaxi162Scf01100g00012 Peaxi162Scf01103g00215
Peaxi162Scf01111g00023 Peaxi162Scf01121g00111 Peaxi162Scf01122g00017 Peaxi162Scf01123g00228 Peaxi162Scf01141g00035 Peaxi162Scf01149g00213 Peaxi162Scf01157g00006 Peaxi162Scf01161g00322 Peaxi162Scf01161g00328 Peaxi162Scf01162t00031 Peaxi162Scf01164g00024 Peaxi162Scf01165g00215 Peaxi162Scf01168g00117 Peaxi162Scf01172g00031 Peaxi162Scf01172g00034 Peaxi162Scf01176g00150 Peaxi162Scf01195g00121 Peaxi162Scf01201g00008 Peaxi162Scf01204g00126 Peaxi162Scf01211g00142 Peaxi162Scf01216g00003 Peaxi162Scf01217g00013 Peaxi162Scf01218g00013 Peaxi162Scf01223t00001 Peaxi162Scf01231g00214
Peaxi162Scf01238g00022 Peaxi162Scf01238g00216 Peaxi162Scf01242g00022 Peaxi162Scf01242g00039 Peaxi162Scf01248g00313 Peaxi162Scf01254g00005 Peaxi162Scf01257g00026 Peaxi162Scf01257g00028 Peaxi162Scf01267g00005 Peaxi162Scf01270g00126 Peaxi162Scf01284g00021 Peaxi162Scf01294g00335 Peaxi162Scf01302g00032 Peaxi162Scf01312g00009 Peaxi162Scf01312g00019 Peaxi162Scf01320g00002 Peaxi162Scf01324g00246 Peaxi162Scf01327g00015 Peaxi162Scf01327t00011 Peaxi162Scf01327t00012 Peaxi162Scf01340g00002 Peaxi162Scf01343g00111 Peaxi162Scf01347g00139 Peaxi162Scf01356g00004 Peaxi162Scf01363g00034
Peaxi162Scf01364g00015 Peaxi162Scf01365g00027 Peaxi162Scf01365g00033 Peaxi162Scf01372g00048 Peaxi162Scf01375g00012 Peaxi162Scf01385g00034 Peaxi162Scf01392g00009 Peaxi162Scf01394g00001 Peaxi162Scf01399g00018 Peaxi162Scf01415g00032 Peaxi162Scf01416g00015 Peaxi162Scf01419g00003 Peaxi162Scf01425t00011 Peaxi162Scf01440g00025 Peaxi162Scf01452g00006 Peaxi162Scf01514g00022 Peaxi162Scf01517g00015 Peaxi162Scf01528t00001 Peaxi162Scf01543g00118 Peaxi162Scf01560g00006 Peaxi162Scf01573g00010 Peaxi162Scf01578g00018 Peaxi162Scf01590g00001 Peaxi162Scf01622g00011 Peaxi162Scf01650g00036
Peaxi162Scf01713g00011 Peaxi162Scf01784g00002 Peaxi162Scf01845g00009 Peaxi162Scf01890g00002 Peaxi162Scf01985g00001 Peaxi162Scf02154g00004 Peaxi162Scf02239g00020 Peaxi162Scf02295g00024 Peaxi162Scf03180g00001 Peaxi162Scf22440g00009 Peaxi162Scf39387g00001 Peaxi162Scf75437g00003 Peaxi162Scf77215t00001
